A KEGG organism pathway
Organism: Microterricola viridarii (Prokaryotes > Bacteria > Actinomycetota > Microterricola)
Projected from a reference pathway through KEGG orthologs, so not all of it need apply to this organism.

## Reaction sequence 1
1. 5-Phospho-alpha-D-ribose 1-diphosphate + L-Glutamine => 5-Phosphoribosylamine. 5-Phosphoribosylamine + Diphosphate + L-Glutamate <=> L-Glutamine + 5-Phospho-alpha-D-ribose 1-diphosphate + H2O (R01072, EC 2.4.2.14). Catalysed by amidophosphoribosyltransferase: AWU67_16485.
2. 5-Phosphoribosylamine => 5'-Phosphoribosylglycinamide. ATP + 5-Phosphoribosylamine + Glycine <=> ADP + Orthophosphate + 5'-Phosphoribosylglycinamide (R04144, EC 6.3.4.13). Catalysed by phosphoribosylamine---glycine ligase: AWU67_16450.
3. 5'-Phosphoribosylglycinamide => 5'-Phosphoribosyl-N-formylglycinamide. 10-Formyltetrahydrofolate + 5'-Phosphoribosylglycinamide <=> Tetrahydrofolate + 5'-Phosphoribosyl-N-formylglycinamide (R04325, EC 2.1.2.2). Catalysed by phosphoribosylglycinamide formyltransferase 1: AWU67_01425.
4. 5'-Phosphoribosyl-N-formylglycinamide => 2-(Formamido)-N1-(5'-phosphoribosyl)acetamidine. ATP + 5'-Phosphoribosyl-N-formylglycinamide + L-Glutamine + H2O <=> ADP + Orthophosphate + 2-(Formamido)-N1-(5'-phosphoribosyl)acetamidine + L-Glutamate (R04463, EC 6.3.5.3). Catalysed by phosphoribosylformylglycinamidine synthase subunit PurS: AWU67_16355; phosphoribosylformylglycinamidine synthase subunit PurQ / glutaminase: AWU67_16350; phosphoribosylformylglycinamidine synthase subunit PurL: AWU67_16320.
5. 2-(Formamido)-N1-(5'-phosphoribosyl)acetamidine => Aminoimidazole ribotide. ATP + 2-(Formamido)-N1-(5'-phosphoribosyl)acetamidine <=> ADP + Orthophosphate + Aminoimidazole ribotide (R04208, EC 6.3.3.1). Catalysed by phosphoribosylformylglycinamidine cyclo-ligase: AWU67_16495.
6. Aminoimidazole ribotide => 5-Carboxyamino-1-(5-phospho-D-ribosyl)imidazole. ATP + Aminoimidazole ribotide + HCO3- <=> ADP + Orthophosphate + 5-Carboxyamino-1-(5-phospho-D-ribosyl)imidazole (R07404, EC 6.3.4.18). Catalysed by 5-(carboxyamino)imidazole ribonucleotide synthase: AWU67_01885.
7. 5-Carboxyamino-1-(5-phospho-D-ribosyl)imidazole <=> 1-(5-Phospho-D-ribosyl)-5-amino-4-imidazolecarboxylate (R07405, EC 5.4.99.18). Catalysed by 5-(carboxyamino)imidazole ribonucleotide mutase: AWU67_01890.
8. 1-(5-Phospho-D-ribosyl)-5-amino-4-imidazolecarboxylate <=> 1-(5'-Phosphoribosyl)-5-amino-4-(N-succinocarboxamide)-imidazole. ATP + 1-(5-Phospho-D-ribosyl)-5-amino-4-imidazolecarboxylate + L-Aspartate <=> ADP + Orthophosphate + 1-(5'-Phosphoribosyl)-5-amino-4-(N-succinocarboxamide)-imidazole (R04591, EC 6.3.2.6). Catalysed by phosphoribosylaminoimidazole-succinocarboxamide synthase: AWU67_16435.
9. 1-(5'-Phosphoribosyl)-5-amino-4-(N-succinocarboxamide)-imidazole <=> 1-(5'-Phosphoribosyl)-5-amino-4-imidazolecarboxamide. 1-(5'-Phosphoribosyl)-5-amino-4-(N-succinocarboxamide)-imidazole <=> Fumarate + 1-(5'-Phosphoribosyl)-5-amino-4-imidazolecarboxamide (R04559, EC 4.3.2.2). Catalysed by adenylosuccinate lyase: AWU67_14325.
10. 1-(5'-Phosphoribosyl)-5-amino-4-imidazolecarboxamide => 1-(5'-Phosphoribosyl)-5-formamido-4-imidazolecarboxamide. 10-Formyltetrahydrofolate + 1-(5'-Phosphoribosyl)-5-amino-4-imidazolecarboxamide <=> Tetrahydrofolate + 1-(5'-Phosphoribosyl)-5-formamido-4-imidazolecarboxamide (R04560, EC 2.1.2.3). Catalysed by phosphoribosylaminoimidazolecarboxamide formyltransferase / IMP cyclohydrolase: purH (AWU67_01430).
11. 1-(5'-Phosphoribosyl)-5-formamido-4-imidazolecarboxamide <=> IMP. IMP + H2O <=> 1-(5'-Phosphoribosyl)-5-formamido-4-imidazolecarboxamide (R01127, EC 3.5.4.10). Catalysed by phosphoribosylaminoimidazolecarboxamide formyltransferase / IMP cyclohydrolase: purH.

## Reaction sequence 2
1. IMP => Xanthosine 5'-phosphate. IMP + NAD+ + H2O <=> Xanthosine 5'-phosphate + NADH + H+ (R01130, EC 1.1.1.205). Catalysed by IMP dehydrogenase: AWU67_01275, AWU67_01295.
2. Xanthosine 5'-phosphate => GMP. ATP + Xanthosine 5'-phosphate + Ammonia <=> AMP + Diphosphate + GMP (R01230, EC 6.3.5.2). Catalysed by GMP synthase (glutamine-hydrolysing): AWU67_00675, guaA (AWU67_01335), AWU67_08215, AWU67_13485. Alternatively: ATP + Xanthosine 5'-phosphate + L-Glutamine + H2O <=> AMP + Diphosphate + GMP + L-Glutamate (R01231, EC 6.3.5.2). Catalysed by GMP synthase (glutamine-hydrolysing): AWU67_00675, guaA, AWU67_08215, AWU67_13485.
3. GMP <=> GDP. ATP + GMP <=> ADP + GDP (R00332, EC 2.7.4.8). Catalysed by guanylate kinase: AWU67_05275.
4. GDP <=> GTP. ATP + GDP <=> ADP + GTP (R00330, EC 2.7.4.6). Catalysed by nucleoside-diphosphate kinase: AWU67_05710.

## Reaction sequence 3
1. IMP => N6-(1,2-Dicarboxyethyl)-AMP. GTP + IMP + L-Aspartate <=> GDP + Orthophosphate + N6-(1,2-Dicarboxyethyl)-AMP (R01135, EC 6.3.4.4). Catalysed by adenylosuccinate synthase: AWU67_16250.
2. N6-(1,2-Dicarboxyethyl)-AMP => AMP. N6-(1,2-Dicarboxyethyl)-AMP <=> Fumarate + AMP (R01083, EC 4.3.2.2). Catalysed by adenylosuccinate lyase: AWU67_14325.
3. AMP <=> ADP. ATP + AMP <=> 2 ADP (R00127, EC 2.7.4.3). Catalysed by adenylate kinase: AWU67_01115.
4. ADP <=> ATP. ATP + NDP <=> ADP + Nucleoside triphosphate (R00331, EC 2.7.4.6). Catalysed by nucleoside-diphosphate kinase: AWU67_05710.

## Reaction sequence 4
1. ADP => dADP. dADP + Thioredoxin disulfide + H2O <=> Thioredoxin + ADP (R02017, EC 1.17.4.1). Catalysed by ribonucleoside-diphosphate reductase alpha chain: AWU67_12505; ribonucleoside-diphosphate reductase beta chain: AWU67_12500.
2. dADP <=> dATP. ATP + dADP <=> ADP + dATP (R01137, EC 2.7.4.6). Catalysed by nucleoside-diphosphate kinase: AWU67_05710.
3. New starting compound: GDP => dGDP. dGDP + Thioredoxin disulfide + H2O <=> GDP + Thioredoxin (R02019, EC 1.17.4.1). Catalysed by ribonucleoside-diphosphate reductase alpha chain: AWU67_12505; ribonucleoside-diphosphate reductase beta chain: AWU67_12500.
4. dGDP <=> dGTP. ATP + dGDP <=> ADP + dGTP (R01857, EC 2.7.4.6). Catalysed by nucleoside-diphosphate kinase: AWU67_05710.
5. New starting compound: CDP => dCDP. dCDP + Thioredoxin disulfide + H2O <=> Thioredoxin + CDP (R02024, EC 1.17.4.1). Catalysed by ribonucleoside-diphosphate reductase alpha chain: AWU67_12505; ribonucleoside-diphosphate reductase beta chain: AWU67_12500.
6. dCDP => dCTP. ATP + dCDP <=> ADP + dCTP (R02326, EC 2.7.4.6). Catalysed by nucleoside-diphosphate kinase: AWU67_05710.
7. New starting compound: UDP => dUDP. dUDP + Thioredoxin disulfide + H2O <=> Thioredoxin + UDP (R02018, EC 1.17.4.1). Catalysed by ribonucleoside-diphosphate reductase alpha chain: AWU67_12505; ribonucleoside-diphosphate reductase beta chain: AWU67_12500.
8. dUDP => dUTP. ATP + dUDP <=> ADP + dUTP (R02331, EC 2.7.4.6). Catalysed by nucleoside-diphosphate kinase: AWU67_05710.

## Reaction sequence 5 (genes listed for only part of it)
1. AMP => IMP. Reaction R00181. No gene is listed for this step.
2. IMP => Inosine. IMP + H2O <=> Inosine + Orthophosphate (R01126, EC 3.1.3.5). Catalysed by 5'-nucleotidase: AWU67_00195; 5'-nucleotidase: AWU67_16175.
3. From the substrate of step 1: AMP => Adenosine. AMP + H2O <=> Adenosine + Orthophosphate (R00183, EC 3.1.3.5). Catalysed by 5'-nucleotidase: AWU67_00195; 5'-nucleotidase: AWU67_16175.
4. Adenosine => Inosine. Adenosine + H2O <=> Inosine + Ammonia (R01560, EC 3.5.4.4). Catalysed by adenosine deaminase: AWU67_01790.
5. Inosine <=> Hypoxanthine. Inosine + Orthophosphate <=> Hypoxanthine + alpha-D-Ribose 1-phosphate (R01863, EC 2.4.2.1). Catalysed by purine-nucleoside phosphorylase: AWU67_01810.
6. Hypoxanthine => Xanthine. Reaction R01768 or R01769. No gene is listed for this step.
7. Xanthine => Urate. Reaction R02103 or R02107. No gene is listed for this step.

## Reaction sequence 6 (genes listed for only part of it)
1. GMP => Guanosine. GMP + H2O <=> Guanosine + Orthophosphate (R01227, EC 3.1.3.5). Catalysed by 5'-nucleotidase: AWU67_00195; 5'-nucleotidase: AWU67_16175.
2. Guanosine <=> Guanine. Guanosine + Orthophosphate <=> Guanine + alpha-D-Ribose 1-phosphate (R02147, EC 2.4.2.1). Catalysed by purine-nucleoside phosphorylase: AWU67_01810.
3. Guanine => Xanthine. Reaction R01676. No gene is listed for this step.
4. Xanthine => Urate. Reaction R02103 or R02107. No gene is listed for this step.

## Further reactions
* D-Ribose 5-phosphate => 5-Phospho-alpha-D-ribose 1-diphosphate. ATP + D-Ribose 5-phosphate <=> AMP + 5-Phospho-alpha-D-ribose 1-diphosphate (R01049, EC 2.7.6.1). Catalysed by ribose-phosphate pyrophosphokinase: AWU67_09860.
* 1-(5'-Phosphoribosyl)-5-amino-4-imidazolecarboxamide <=> 5-Amino-4-imidazolecarboxyamide. 1-(5'-Phosphoribosyl)-5-amino-4-imidazolecarboxamide + Diphosphate <=> 5-Amino-4-imidazolecarboxyamide + 5-Phospho-alpha-D-ribose 1-diphosphate (R04378, EC 2.4.2.7). Catalysed by adenine phosphoribosyltransferase: AWU67_09105.
* Adenine => Hypoxanthine. Adenine + H2O <=> Hypoxanthine + Ammonia (R01244, EC 3.5.4.2). Catalysed by adenine deaminase: AWU67_10705.
* Hypoxanthine => IMP. IMP + Diphosphate <=> Hypoxanthine + 5-Phospho-alpha-D-ribose 1-diphosphate (R01132, EC 2.4.2.8). Catalysed by hypoxanthine phosphoribosyltransferase: AWU67_00380.
* Adenine <=> Deoxyadenosine. Deoxyadenosine + Orthophosphate <=> Adenine + 2-Deoxy-D-ribose 1-phosphate (R02557, EC 2.4.2.1). Catalysed by purine-nucleoside phosphorylase: AWU67_01810.
* dAMP <=> dADP. ATP + dAMP <=> ADP + dADP (R01547, EC 2.7.4.3). Catalysed by adenylate kinase: AWU67_01115.
* dAMP <=> Deoxyadenosine. dAMP + H2O <=> Deoxyadenosine + Orthophosphate (R02088, EC 3.1.3.5). Catalysed by 5'-nucleotidase: AWU67_00195; 5'-nucleotidase: AWU67_16175.
* Deoxyadenosine => Deoxyinosine. Deoxyadenosine + H2O <=> Deoxyinosine + Ammonia (R02556, EC 3.5.4.4). Catalysed by adenosine deaminase: AWU67_01790.
* Deoxyinosine <=> Hypoxanthine. Deoxyinosine + Orthophosphate <=> Hypoxanthine + 2-Deoxy-D-ribose 1-phosphate (R02748, EC 2.4.2.1). Catalysed by purine-nucleoside phosphorylase: AWU67_01810.
* AMP <=> Adenine. AMP + Diphosphate <=> Adenine + 5-Phospho-alpha-D-ribose 1-diphosphate (R00190, EC 2.4.2.7). Catalysed by adenine phosphoribosyltransferase: AWU67_09105.
* Inosine => Hypoxanthine. Inosine + H2O <=> Hypoxanthine + D-Ribose (R01770, EC 3.2.2.2). Catalysed by inosine/uridine nucleosidase: rihB (AWU67_15210), AWU67_16135.
* Adenosine <=> Adenine. Adenosine + Orthophosphate <=> Adenine + alpha-D-Ribose 1-phosphate (R01561, EC 2.4.2.1). Catalysed by purine-nucleoside phosphorylase: AWU67_01810.
* Xanthine => Xanthosine 5'-phosphate. Xanthosine 5'-phosphate + Diphosphate <=> Xanthine + 5-Phospho-alpha-D-ribose 1-diphosphate (R02142, EC 2.4.2.8). Catalysed by hypoxanthine phosphoribosyltransferase: AWU67_00380.
* Xanthosine 5'-phosphate => Xanthosine. Xanthosine 5'-phosphate + H2O <=> Xanthosine + Orthophosphate (R02719, EC 3.1.3.5). Catalysed by 5'-nucleotidase: AWU67_00195; 5'-nucleotidase: AWU67_16175.
* Xanthosine <=> Xanthine. Xanthosine + Orthophosphate <=> Xanthine + alpha-D-Ribose 1-phosphate (R02297, EC 2.4.2.1). Catalysed by purine-nucleoside phosphorylase: AWU67_01810.
* (S)-Ureidoglycolate <=> Urea + Glyoxylate. (S)-Ureidoglycolate <=> Glyoxylate + Urea (R00776, EC 4.3.2.3). Catalysed by ureidoglycolate lyase: AWU67_04920.
* Urea => HCO3- + Ammonia. Urea + 2 H2O <=> HCO3- + 2 Ammonia (R13420, EC 3.5.1.5). Catalysed by urease subunit alpha: ureC (AWU67_08535); urease subunit beta: AWU67_08540; urease subunit gamma: AWU67_08550.
* ADP => P1,P4-Bis(5'-adenosyl)tetraphosphate. ADP + ATP <=> Orthophosphate + P1,P4-Bis(5'-adenosyl)tetraphosphate (R00126, EC 2.7.7.53). Catalysed by ATP adenylyltransferase: AWU67_05075.
* 3',5'-Cyclic AMP => AMP. 3',5'-Cyclic AMP + H2O <=> AMP (R00191, EC 3.1.4.53). Catalysed by 3',5'-cyclic-AMP phosphodiesterase: AWU67_04250, AWU67_10445.
* GMP => IMP. IMP + Ammonia + NADP+ <=> GMP + NADPH + H+ (R01134, EC 1.7.1.7). Catalysed by GMP reductase: AWU67_02295.
* Guanine => GMP. GMP + Diphosphate <=> Guanine + 5-Phospho-alpha-D-ribose 1-diphosphate (R01229, EC 2.4.2.8). Catalysed by hypoxanthine phosphoribosyltransferase: AWU67_00380.
* dGTP => dGMP. dGTP + H2O <=> dGMP + Diphosphate (R01855, EC 3.6.1.-). Catalysed by XTP/dITP diphosphohydrolase: AWU67_03240.
* dGMP <=> Deoxyguanosine. dGMP + H2O <=> Deoxyguanosine + Orthophosphate (R01968, EC 3.1.3.5). Catalysed by 5'-nucleotidase: AWU67_00195; 5'-nucleotidase: AWU67_16175.
* dGMP <=> dGDP. ATP + dGMP <=> ADP + dGDP (R02090, EC 2.7.4.8). Catalysed by guanylate kinase: AWU67_05275.
* N6-Succino-2-amino-2'-deoxyadenylate => dZMP. N6-Succino-2-amino-2'-deoxyadenylate <=> dZMP + Fumarate (R12851, EC 4.3.2.2). Catalysed by adenylosuccinate lyase: AWU67_14325.
* dZMP => dZDP. dZMP + ATP <=> dZDP + ADP (R12852, EC 2.7.4.8). Catalysed by guanylate kinase: AWU67_05275.
* dZDP => dZTP. dZDP + ATP <=> dZTP + ADP (R12853, EC 2.7.4.6). Catalysed by nucleoside-diphosphate kinase: AWU67_05710.
* Deoxyguanosine <=> Guanine. Deoxyguanosine + Orthophosphate <=> Guanine + 2-Deoxy-D-ribose 1-phosphate (R01969, EC 2.4.2.1). Catalysed by purine-nucleoside phosphorylase: AWU67_01810.
* dGTP => Deoxyguanosine. dGTP + H2O <=> Deoxyguanosine + Triphosphate (R01856, EC 3.1.5.1). Catalysed by dGTPase: AWU67_06990, AWU67_16090.
* GTP => Guanosine 3'-diphosphate 5'-triphosphate. ATP + GTP <=> AMP + Guanosine 3'-diphosphate 5'-triphosphate (R00429, EC 2.7.6.5). Catalysed by GTP diphosphokinase / guanosine-3',5'-bis(diphosphate) 3'-diphosphatase: AWU67_05130; GTP pyrophosphokinase: AWU67_10565.
* Guanosine 3'-diphosphate 5'-triphosphate <=> Guanosine 3',5'-bis(diphosphate). Guanosine 3'-diphosphate 5'-triphosphate + H2O <=> Guanosine 3',5'-bis(diphosphate) + Orthophosphate (R03409, EC 3.6.1.11, 3.6.1.40). Catalysed by exopolyphosphatase / guanosine-5'-triphosphate,3'-diphosphate pyrophosphatase: AWU67_09425, AWU67_09680.
* Guanosine 3',5'-bis(diphosphate) <=> GDP. Guanosine 3',5'-bis(diphosphate) + H2O <=> GDP + Diphosphate (R00336, EC 3.1.7.2). Catalysed by GTP diphosphokinase / guanosine-3',5'-bis(diphosphate) 3'-diphosphatase: AWU67_05130.
* IDP <=> ITP. ATP + IDP <=> ADP + ITP (R00722, EC 2.7.4.6). Catalysed by nucleoside-diphosphate kinase: AWU67_05710.
* ITP => IMP. ITP + H2O <=> IMP + Diphosphate (R00720, EC 3.6.1.66). Catalysed by XTP/dITP diphosphohydrolase: AWU67_03240.
* alpha-D-Ribose 1-phosphate <=> D-Ribose 5-phosphate (R01057, EC 5.4.2.2). Catalysed by phosphoglucomutase: AWU67_13750.
* XTP => Xanthosine 5'-phosphate. XTP + H2O <=> Xanthosine 5'-phosphate + Diphosphate (R02720, EC 3.6.1.66). Catalysed by XTP/dITP diphosphohydrolase: AWU67_03240.
* dIDP <=> dITP. ATP + dIDP <=> ADP + dITP (R03530, EC 2.7.4.6). Catalysed by nucleoside-diphosphate kinase: AWU67_05710.
* dITP => 2'-Deoxyinosine 5'-phosphate. dITP + H2O <=> 2'-Deoxyinosine 5'-phosphate + Diphosphate (R03531, EC 3.6.1.66). Catalysed by XTP/dITP diphosphohydrolase: AWU67_03240.
* Adenylyl sulfate => P1,P4-Bis(5'-adenosyl)tetraphosphate. Adenylyl sulfate + ATP <=> Sulfate + P1,P4-Bis(5'-adenosyl)tetraphosphate (R01618, EC 2.7.7.53). Catalysed by ATP adenylyltransferase: AWU67_05075.

This pathway is Purine metabolism - Microterricola viridarii.
KEGG pathway mvd00230
Class: Metabolism > Nucleotide metabolism

## Modules complete in this genome
* De novo purine biosynthesis, PRPP + glutamine => IMP (M00048)
* Adenine ribonucleotide biosynthesis, IMP => ADP,ATP (M00049)
* Guanine ribonucleotide biosynthesis, IMP => GDP,GTP (M00050)
* Deoxyribonucleotide biosynthesis, ADP/GDP/CDP/UDP => dATP/dGTP/dCTP/dUTP (M00053)
* PRPP biosynthesis, ribose-5P => PRPP (M00005)
